Organism: Sphingobacterium alkalisoli. Proteins placed by automatic annotation (unreviewed entries).

Sub-pathway: FAD from FMN
Step 1 of 1: FAD synthase (EC 2.7.7.2); riboflavin kinase (EC 2.7.1.26). Genes: FAZ19_16670 (A0A4U0GXM8)
  FMN + ATP + H(+) = FAD + diphosphate [RHEA:17237]
  riboflavin + ATP = FMN + ADP + H(+) [RHEA:14357]

Pathway: FAD biosynthesis (cofactor biosynthesis) in Sphingobacterium alkalisoli.
